PlantSEED subsystem: Calvin-Benson-Bassham cycle

Organism: Theobroma cacao. PlantSEED functional roles with their genes and reactions; genes were assigned by protein similarity to curated Arabidopsis enzymes.

Fructose-bisphosphate aldolase class I (EC 4.1.2.13)
  genes: Thecc1EG006785t1, Thecc1EG000246t1, Thecc1EG008998t1, Thecc1EG030571t1, Thecc1EG022455t1
  beta-D-Fructose 1,6-bisphosphate <=> Glycerone-phosphate + Glyceraldehyde3-phosphate
  Sedoheptulose 1,7-bisphosphate <=> Glycerone-phosphate + D-Erythrose4-phosphate
Triosephosphate isomerase (EC 5.3.1.1)
  genes: Thecc1EG006694t1, Thecc1EG041830t1, Thecc1EG042755t1
  Glyceraldehyde3-phosphate <=> Glycerone-phosphate
Sedoheptulose-1,7-bisphosphatase (EC 3.1.3.37)
  genes: Thecc1EG042607t1
  H2O + Sedoheptulose 1,7-bisphosphate => Phosphate + Sedoheptulose7-phosphate
Transketolase (EC 2.2.1.1)
  genes: Thecc1EG005533t1, Thecc1EG043182t1
  Glyceraldehyde3-phosphate + beta-D-Fructose 6-phosphate <=> D-Xylulose5-phosphate + D-Erythrose4-phosphate
  Glyceraldehyde3-phosphate + Sedoheptulose7-phosphate <=> ribose-5-phosphate + D-Xylulose5-phosphate
Ribose 5-phosphate isomerase A (EC 5.3.1.6)
  genes: Thecc1EG010816t1, Thecc1EG026379t1
  ribose-5-phosphate <=> D-Ribulose5-phosphate
Phosphoribulokinase (EC 2.7.1.19)
  genes: Thecc1EG016637t1
  ATP + D-Ribulose5-phosphate <=> ADP + H+ + D-Ribulose 1,5-bisphosphate
Protein CP12, regulation of Calvin cycle via association/dissociation of PRK/CP12/GAPDH complex
  genes: Thecc1EG045029t1, Thecc1EG004809t1
  NADP + Phosphate + Glyceraldehyde3-phosphate <=> NADPH + H+ + 1,3-Bisphospho-D-glycerate
  ATP + D-Ribulose5-phosphate <=> ADP + H+ + D-Ribulose 1,5-bisphosphate
Ribulose bisphosphate carboxylase large chain (EC 4.1.1.39)
  genes: Thecc1EG046389t1
  O2 + D-Ribulose 1,5-bisphosphate => 2 H+ + 3-Phosphoglycerate + 2-Phosphoglycolate
  H2O + CO2 + D-Ribulose 1,5-bisphosphate <=> 2 H+ + 2 3-Phosphoglycerate
Ribulose bisphosphate carboxylase small chain (EC 4.1.1.39)
  genes: Thecc1EG019454t1, Thecc1EG039193t1, Thecc1EG009873t1, Thecc1EG012342t1, Thecc1EG009872t1
  O2 + D-Ribulose 1,5-bisphosphate => 2 H+ + 3-Phosphoglycerate + 2-Phosphoglycolate
  H2O + CO2 + D-Ribulose 1,5-bisphosphate <=> 2 H+ + 2 3-Phosphoglycerate
Phosphoglycerate kinase (EC 2.7.2.3)
  genes: Thecc1EG033351t1, Thecc1EG033353t1
  ATP + 3-Phosphoglycerate <=> ADP + 1,3-Bisphospho-D-glycerate
NADPH-dependent glyceraldehyde-3-phosphate dehydrogenase (EC 1.2.1.13)
  genes: Thecc1EG017432t1, Thecc1EG034424t1
  NADP + Phosphate + Glyceraldehyde3-phosphate <=> NADPH + H+ + 1,3-Bisphospho-D-glycerate
Fructose-1,6-bisphosphatase, type I (EC 3.1.3.11)
  genes: Thecc1EG035507t3, Thecc1EG006444t1, Thecc1EG021792t1, Thecc1EG007365t1
  H2O + beta-D-Fructose 1,6-bisphosphate <=> Phosphate + beta-D-Fructose 6-phosphate
Ribulose-phosphate 3-epimerase (EC 5.1.3.1)
  genes: Thecc1EG017163t1, Thecc1EG014095t1
  D-Ribulose5-phosphate <=> D-Xylulose5-phosphate

Class: Central Carbon

MetaCyc pathways covered: Calvin-Benson-Bassham cycle